Organism: Mesotoga infera. Proteins placed by automatic annotation (unreviewed entries).

Sub-pathway: protein N(6)-(lipoyl)lysine from octanoyl-[acyl-carrier-protein]
Step 1 of 2: lipoyl(octanoyl) transferase (EC 2.3.1.181). Genes: lipB (MESINF_2458, A0A7Z7LH48)
  octanoyl-[ACP] + L-lysyl-[protein] = N(6)-octanoyl-L-lysyl-[protein] + holo-[ACP] + H(+) [RHEA:17665]
Step 2 of 2: lipoyl synthase (EC 2.8.1.8). Genes: lipA (MESINF_2457, A0A7Z7LHM4)
  [[Fe-S] cluster scaffold protein carrying a second [4Fe-4S](2+) cluster] + N(6)-octanoyl-L-lysyl-[protein] + 2 oxidized [2Fe-2S]-[ferredoxin] + 2 S-adenosyl-L-methionine + 4 H(+) = [[Fe-S] cluster scaffold protein] + N(6)-[(R)-dihydrolipoyl]-L-lysyl-[protein] + 4 Fe(3+) + 2 hydrogen sulfide + 2 5'-deoxyadenosine + 2 L-methionine + 2 reduced [2Fe-2S]-[ferredoxin] [RHEA:16585]

Pathway: protein lipoylation via endogenous pathway (protein modification) in Mesotoga infera.
